A KEGG organism pathway
Organism: Symmachiella dynata (Prokaryotes > Bacteria > Planctomycetota > Symmachiella)
Derived from the reference map by orthology, which does not show that the pathway is active here.

[Reaction sequence 1 (genes listed for only part of it)]
Step 1: D-Glucose 1-phosphate => UDP-glucose. Reaction R00289. No gene is listed for this step.
Step 2: UDP-glucose => Amylose. Reaction R00292. No gene is listed for this step.
Step 3: From the substrate of step 1: D-Glucose 1-phosphate => ADP-glucose. ATP + D-Glucose 1-phosphate <=> Diphosphate + ADP-glucose (R00948, EC 2.7.7.27). Catalysed by glucose-1-phosphate adenylyltransferase: glgC_1 (Mal52_16260), glgC_2 (Mal52_56120).
Step 4: ADP-glucose => Amylose. ADP-glucose + Amylose <=> ADP + Amylose (R02421, EC 2.4.1.21). Catalysed by starch synthase: glgA_1 (Mal52_38600).
Step 5: Amylose <=> Starch (R02110, EC 2.4.1.18). Catalysed by 1,4-alpha-glucan branching enzyme: glgB (Mal52_40400).

[Reaction sequence 2 (genes listed for only part of it)]
Step 1: D-Glucose 1-phosphate => ADP-glucose. Reaction R00948 (glgC_1, glgC_2), as in step 3 of reaction sequence 1.
Step 2: ADP-glucose => Amylose. Reaction R02421 (glgA_1), as in step 4 of reaction sequence 1.
Step 3: Amylose => Starch. Reaction R02110 (glgB), as in step 5 of reaction sequence 1.
Step 4: Starch => Maltodextrin. Starch + n H2O <=> (n+1) Maltodextrin (R11261, EC 3.2.1.68). Catalysed by isoamylase: glgX_1 (Mal52_29010), glgX_2 (Mal52_47430).
Step 5: Maltodextrin <=> 1-alpha-D-[(1->4)-alpha-D-Glucosyl](n-1)-alpha-D-glucopyranoside. Reaction R01824. No gene is listed for this step.
Step 6: 1-alpha-D-[(1->4)-alpha-D-Glucosyl](n-1)-alpha-D-glucopyranoside => alpha,alpha-Trehalose. 1-alpha-D-[(1->4)-alpha-D-Glucosyl](n-1)-alpha-D-glucopyranoside + H2O <=> alpha,alpha-Trehalose + Maltodextrin (R11256, EC 3.2.1.141). Catalysed by maltooligosyltrehalose trehalohydrolase: treZ (Mal52_36160).

[Reaction sequence 3]
Step 1: Starch => D-Glucose 1-phosphate. Starch + Orthophosphate <=> Amylose + D-Glucose 1-phosphate (R02111, EC 2.4.1.1). Catalysed by glycogen phosphorylase: malP (Mal52_02870); 4-alpha-glucanotransferase: amyA (Mal52_40020).
Step 2: D-Glucose 1-phosphate <=> D-Glucose 6-phosphate (R08639, EC 5.4.2.2). Catalysed by phosphoglucomutase: pgcA (Mal52_11670).

[Further reactions]
  D-Glucose 1-phosphate => CDP-glucose. CTP + D-Glucose 1-phosphate <=> Diphosphate + CDP-glucose (R00956, EC 2.7.7.33). Catalysed by glucose-1-phosphate cytidylyltransferase: rfbF (Mal52_21020).
  D-Glucose => D-Glucose 6-phosphate. ATP + D-Glucose <=> ADP + D-Glucose 6-phosphate (R00299, EC 2.7.1.2). Catalysed by glucokinase: glcK_1 (Mal52_37960), glcK_2 (Mal52_38330), glcK_3 (Mal52_61870).
  D-Glucose 6-phosphate <=> D-Fructose 6-phosphate (R00771, EC 5.3.1.9). Catalysed by glucose-6-phosphate isomerase: pgi (Mal52_12810).
  Maltose => D-Glucose + Amylose. Amylose + n D-Glucose <=> n Maltose (R05196, EC 2.4.1.25). Catalysed by 4-alpha-glucanotransferase: amyA.
  UDP-glucose => Sucrose 6'-phosphate. UDP-glucose + D-Fructose 6-phosphate <=> UDP + Sucrose 6'-phosphate (R00766, EC 2.4.1.14). Catalysed by sucrose-phosphate synthase: mfpsA (Mal52_36180).
  D-Fructose => D-Fructose 6-phosphate. ATP + D-Fructose <=> ADP + D-Fructose 6-phosphate (R00760, EC 2.7.1.4). Catalysed by fructokinase: gmuE (Mal52_05930).
  Sucrose => D-Fructose + Amylose. Sucrose + Amylose <=> D-Fructose + Amylose (R01823, EC 2.4.1.4). Catalysed by amylosucrase: ams (Mal52_36170).

This pathway is Starch and sucrose metabolism - Symmachiella dynata.
KEGG pathway sdyn00500
Class: Metabolism > Carbohydrate metabolism

[Modules complete in this genome]
  Glycogen biosynthesis, glucose-1P => glycogen/starch (M00854)
